# Cell wall organisation > hemicellulose > arabinogalactan > biosynthesis

Organism: Utricularia gibba
Source: MapMan bin assignment (PLAZA 5.0)

Cell wall organisation > hemicellulose > arabinogalactan > biosynthesis > beta-1,3-galactosyltransferase (5):
unitig_21.g20191, unitig_46.g18663, unitig_0.g732, unitig_699.g19236, unitig_8.g4620

Cell wall organisation > hemicellulose > arabinogalactan > biosynthesis > beta-1,6-galactosyltransferase (4):
unitig_746.g26606, unitig_899.g15372, unitig_899.g15371, unitig_0.g1479

Cell wall organisation > hemicellulose > arabinogalactan > biosynthesis > beta-1,6-glucuronosyltransferase (3):
unitig_578.g15698, unitig_748.g8437, unitig_899.g15505

Cell wall organisation > hemicellulose > arabinogalactan > biosynthesis > beta-1,3-arabinofuranosyltransferase (RAY) (1):
unitig_26.g10347

Identifier: 21.2.5.1
Parent bin: Cell wall organisation > hemicellulose > arabinogalactan
Child terms with annotated genes: Cell wall organisation > hemicellulose > arabinogalactan > biosynthesis > beta-1,3-galactosyltransferase (5); Cell wall organisation > hemicellulose > arabinogalactan > biosynthesis > beta-1,6-galactosyltransferase (4); Cell wall organisation > hemicellulose > arabinogalactan > biosynthesis > beta-1,6-glucuronosyltransferase (3); Cell wall organisation > hemicellulose > arabinogalactan > biosynthesis > beta-1,3-arabinofuranosyltransferase (RAY) (1)
